Gibberellin biosynthesis I (non C-3, non C-13 hydroxylation)

Organism: Medicago truncatula
Source: Plant Reactome R-MTR-1119625; GO: gibberellin biosynthetic process (GO:0009686)

Inferred computationally, by protein orthology, from the curated rice pathway; names of forms and residue numbers follow that pathway's proteins.

Part of: Hormone signaling, transport, and metabolism

Steps in order:

Reaction 1: GA12+O2+alpha-ketoglutarate->GA15+CO2+succinate
Inputs: GA12 + O2 + 2OG
Outputs: GA15 + CO2 + SUCCA
Compartment: cytosol
Where:
  GA12 = gibberellin A12
  2OG = 2-oxoglutarate(2-)
  GA15 = gibberellin A15 (diacid form)
  SUCCA = succinate(2-)
Leads to: step 2

Reaction 2: GA15+alpha-ketoglutarate+O2->GA24+succinate+CO2+H2O
Inputs: GA15 + 2OG + O2
Outputs: GA24 + SUCCA + CO2 + H2O
Compartment: cytosol
Enzyme or catalyst: Homologues of oxidoreductase (LOC_OS01G09300.1), 2-oxoglutarate-dependent dioxygenase activity (EC 1.14.11)
Where:
  GA24 = gibberellin A24
  Homologues of oxidoreductase (LOC_OS01G09300.1) = any of LOC25496961, LOC11426494
Leads to: step 4, step 3

Reaction 3: GA24+O2+alpha-ketoglutarate->GA9+CO2+succinate
Inputs: GA24 + O2 + 2OG
Outputs: GA9 + CO2 + SUCCA
Compartment: cytosol
Where:
  GA9 = gibberellin A9

Reaction 4: GA24+O2+alpha-ketoglutarate->GA25+CO2+succinate
Inputs: GA24 + O2 + 2OG
Outputs: GA25 + CO2 + SUCCA
Compartment: cytosol
Where:
  GA25 = gibberellin A25

Genes (2): LOC11426494, LOC25496961